EMBL GEMs Helicobacter suis HS1: Exchange and demand reactions
Organism: Helicobacter suis HS1
107 reactions.

Boundary reactions, extracellular space, both ways: H2O; H+; 2-Oxobutanoate; L-Leucine; 3-Oxoadipate; L-alanine-D-glutamate-meso-2,6-diaminoheptanedioate; 4-Aminobenzoate; 4-Hydroxybenzoate; L-Alanine; 4-Hydroxy-L-threonine; Chloride; 5-Methylthio-D-ribose; L-Arabinose; L Arabinitol; 4-Aminobutanoate; Acetoacetate; Acetaldehyde; Acetate; Phosphate; Ammonium; Adenine; Acetamide; 2-Oxoglutarate; L-Malate; L-Asparagine; D-Alanine; L-Glutamine; Glycine; L-Serine; L-Arginine; Cys-Gly; N-Acetyl-D-glucosamine(anhydrous)N-Acetylmuramic acid; D Arabinose; Fe3+; Ornithine; L-Aspartate; Potassium; L-Proline; Methanol; Butyrate (n-C4:0); Benzoate; Calcium; Citrate; Magnesium; Mn2+; Co2+; Zinc; Succinate; Formate; Cold adapted KDO(2)-lipid (A); Oxalate; CO2; Cu2+; O2; D-Serine; Tetradecanoate (n-C14:0); Ethanolamine; Ethanol; H2; Fe2+; Enterochelin; Fe-enterobactin; Formamide; D-Fructose; Fumarate; D-Glucose 1-phosphate; D-Glucose 6-phosphate; Reduced glutathione; D-Glucuronate; D-Glutamate; Glycerol; 4-Amino-4-deoxy-L-arabinose modified core oligosaccharide lipid A (G. metallireducens, variant 1); Guanine; Hydrogen sulfide; Protoheme; L-Histidine; Hypoxanthine; Taurine; Isocitrate; Indole 3 acetaldehyde; L-Isoleucine; KDO(2)-lipid IV(A); L-Lactate; NMN; Nitrite; Nitrate; Uridine; Undecaprenyl diphosphate galactose-rhamnose-mannose-abequose-acetyl; Propionate (n-C3:0); L-Prolinylglycine; D-O-Phosphoserine; Putrescine; Pyruvate; Sulfate; L-Valine; Spermidine; Urea; D-Ribose; Salmochelin-S4-Fe-III; Salmochelin-S4; Sulfur; Thymine; Toluene.

Boundary reactions, cytosol, leaves the system: 2-Octaprenyl-6-hydroxyphenol; 4-Hydroxy-benzyl alcohol; 5'-deoxyribose; (2R,4S)-2-methyl-2,3,3,4-tetrahydroxytetrahydrofuran.